Clusters of the STRING functional association network
Organism: Zea mays

Mixed, incl. Heparan-alpha-glucosaminide N-acetyltransferase, catalytic domain, and Alpha-N-acetylglucosaminidase: LOC103649801, A0A1D6DVZ6, A0A1D6E906, Pco129583b, A0A1D6ECR4, A0A1D6FKV3, LOC100193245, Si707003b08b, A0A1D6I386, LOC103630698, A0A1D6MY98, AY111296, A0A1D6NYA1, A0A1D6P7C9, A0A1D6P9X8, Gpm184, B4FKY5_MAIZE, B7ZY51_MAIZE
Mixed, incl. Alpha-N-acetylglucosaminidase, and Intron splicing facilitator CRS1/CFM2/CFM3: A0A1D6DVZ6, A0A1D6ECR4, A0A1D6FKV3, Si707003b08b, A0A1D6I386, LOC103630698, A0A1D6MY98, A0A1D6NYA1, B4FKY5_MAIZE, B7ZY51_MAIZE
Mixed, incl. Intron splicing facilitator CRS1/CFM2/CFM3, and PB1 domain: A0A1D6ECR4, A0A1D6FKV3, Si707003b08b, LOC103630698, A0A1D6MY98
Heparan-alpha-glucosaminide N-acetyltransferase, catalytic domain, and Alpha-N-acetylglucosaminidase: Pco129583b, LOC100193245, AY111296, A0A1D6P7C9, A0A1D6P9X8, Gpm184
Mixed, incl. Arabinan catabolic process, and Regulation of MAP kinase activity: Cl18707_1, A0A1D6E7A6, A0A1D6EGK8, A0A1D6F9F4, MLO, A0A1D6HIH3, LOC103633581, A0A1D6PGQ4, A0A1D6QK01, B4F8R5_MAIZE, K7TP80_MAIZE, K7V329_MAIZE
Arabinan catabolic process, and Regulation of MAP kinase activity: A0A1D6EGK8, A0A1D6HIH3, LOC103633581, B4F8R5_MAIZE, K7V329_MAIZE
Arabinan catabolic process, and Mlo-related protein: A0A1D6F9F4, MLO, A0A1D6PGQ4, A0A1D6QK01, K7TP80_MAIZE
Mixed, incl. Basic helix-loop-helix leucine zipper transcription factor, and Transmembrane protein GPR107/GPR108-like: LOC100502065, A0A1D6ERR7, A0A1D6F5G0, A0A1D6F744, A0A1D6FJU3, A0A1D6H2I6, A0A1D6HEU0, A0A1D6HJ33, A0A1D6I7X9, A0A1D6IE58, A0A1D6IYE5, A0A1D6JC37, A0A1D6JI53, A0A1D6JMV9, LOC100502176, IDP168, A0A1D6KM22, A0A1D6KRD9, LOC100193073, A0A1D6LHN5, A0A1D6LMZ0, LOC100277719, LOC100285104, A0A1D6MLD0, LOC100274802, Pco076962, LOC103650853, TIDP2951, LOC103651273, A0A1D6NEM4, A0A1D6NW37, A0A1D6P132, LOC103639546, IDP1499, A0A1D6Q9I3, A0A1D6QAN2, A0A1D6QKL5, A0A1X7YF09, B4FA55_MAIZE, B4FAI3_MAIZE, Gpm817, B4FDB3_MAIZE, B4FG64_MAIZE, B4FI38_MAIZE, B4FVK4_MAIZE, B6SWB0_MAIZE, GLK52, B6UH92_MAIZE, B7ZXR7_MAIZE, B7ZYR0_MAIZE, Orphan240, C0PCV7_MAIZE, Pco060490(525), C0PHL6_MAIZE, C4J4N6_MAIZE, BHLH55, K7U253_MAIZE, K7U307_MAIZE, K7VBB3_MAIZE
Mixed, incl. Pirin, and Phloem protein 2: LOC100502065, A0A1D6FJU3, A0A1D6I7X9, A0A1D6IE58, A0A1D6IYE5, A0A1D6JC37, A0A1D6JI53, A0A1D6JMV9, A0A1D6KM22, A0A1D6KRD9, LOC100193073, A0A1D6LHN5, A0A1D6LMZ0, LOC100277719, LOC100274802, Pco076962, A0A1D6P132, LOC103639546, A0A1D6Q9I3, A0A1D6QAN2, A0A1D6QKL5, A0A1X7YF09, B4FAI3_MAIZE, B4FDB3_MAIZE, B4FI38_MAIZE, B6SWB0_MAIZE, B6UH92_MAIZE, B7ZYR0_MAIZE, Pco060490(525), BHLH55, K7U307_MAIZE
Mixed, incl. Pirin, and Starch grain: A0A1D6FJU3, A0A1D6I7X9, A0A1D6JMV9, A0A1D6KRD9, LOC100193073, A0A1D6LMZ0, Pco076962, A0A1D6P132, LOC103639546, A0A1D6QKL5, A0A1X7YF09, B4FAI3_MAIZE, B4FDB3_MAIZE, Pco060490(525), BHLH55, K7U307_MAIZE
Mixed, incl. Pirin, and Starch grain: A0A1D6FJU3, A0A1D6JMV9, A0A1D6KRD9, LOC100193073, Pco076962, A0A1D6P132, LOC103639546, A0A1X7YF09, B4FAI3_MAIZE, B4FDB3_MAIZE, Pco060490(525)
Mixed, incl. Starch grain, and Tyrosyl-DNA phosphodiesterase: A0A1D6JMV9, Pco076962, LOC103639546, A0A1X7YF09, B4FAI3_MAIZE, Pco060490(525)
Mixed, incl. DESIGUAL/Modifying wall lignin-1/2, and Uncharacterized protein At1g76660-like: LOC100502065, A0A1D6IE58, A0A1D6JI53, A0A1D6KM22, LOC100277719, LOC100274802, A0A1D6Q9I3, A0A1D6QAN2, B4FI38_MAIZE, B6SWB0_MAIZE, B6UH92_MAIZE
DESIGUAL/Modifying wall lignin-1/2, and Peptidase M1, alanyl aminopeptidase: LOC100502065, A0A1D6IE58, A0A1D6JI53, A0A1D6KM22, A0A1D6Q9I3, B4FI38_MAIZE
Mixed, incl. Uncharacterized protein At1g76660-like: LOC100277719, LOC100274802, A0A1D6QAN2, B6SWB0_MAIZE, B6UH92_MAIZE
Mixed, incl. Transmembrane protein GPR107/GPR108-like, and Preprophase band: A0A1D6ERR7, A0A1D6F5G0, A0A1D6F744, A0A1D6H2I6, A0A1D6HEU0, A0A1D6HJ33, LOC100502176, IDP168, LOC100285104, A0A1D6MLD0, LOC103650853, TIDP2951, LOC103651273, A0A1D6NEM4, A0A1D6NW37, IDP1499, B4FA55_MAIZE, Gpm817, B4FG64_MAIZE, B4FVK4_MAIZE, GLK52, B7ZXR7_MAIZE, Orphan240, C0PCV7_MAIZE, C0PHL6_MAIZE, C4J4N6_MAIZE, K7U253_MAIZE, K7VBB3_MAIZE
Mixed, incl. Transmembrane protein GPR107/GPR108-like, and Basic helix-loop-helix leucine zipper transcription factor: A0A1D6ERR7, A0A1D6F5G0, A0A1D6HEU0, A0A1D6HJ33, LOC100502176, IDP168, A0A1D6MLD0, LOC103650853, TIDP2951, A0A1D6NEM4, A0A1D6NW37, IDP1499, B4FA55_MAIZE, Gpm817, B4FG64_MAIZE, B4FVK4_MAIZE, GLK52, B7ZXR7_MAIZE, C0PCV7_MAIZE, C0PHL6_MAIZE, C4J4N6_MAIZE, K7U253_MAIZE, K7VBB3_MAIZE
Mixed, incl. Transmembrane protein GPR107/GPR108-like, and Transcription factor BIM1/2/3: A0A1D6ERR7, A0A1D6F5G0, A0A1D6HEU0, A0A1D6HJ33, LOC100502176, A0A1D6MLD0, TIDP2951, A0A1D6NEM4, A0A1D6NW37, B4FA55_MAIZE, Gpm817, B4FG64_MAIZE, B4FVK4_MAIZE, GLK52, B7ZXR7_MAIZE, C0PHL6_MAIZE, C4J4N6_MAIZE, K7VBB3_MAIZE
Mixed, incl. Transmembrane protein GPR107/GPR108-like, and Anther wall tapetum cell differentiation: LOC100502176, A0A1D6MLD0, A0A1D6NEM4, A0A1D6NW37, B4FA55_MAIZE, Gpm817, B4FG64_MAIZE, B4FVK4_MAIZE, GLK52, B7ZXR7_MAIZE, C0PHL6_MAIZE, C4J4N6_MAIZE, K7VBB3_MAIZE
Mixed, incl. Anther wall tapetum cell differentiation, and CAAX-protein geranylgeranyltransferase complex: A0A1D6MLD0, Gpm817, GLK52, B7ZXR7_MAIZE, C0PHL6_MAIZE
Lung seven transmembrane receptor: A0A1D6NEM4, B4FA55_MAIZE, B4FG64_MAIZE, C4J4N6_MAIZE, K7VBB3_MAIZE
Mixed, incl. Mei2-like, C-terminal RNA recognition motif, and ATPase assembly factor ATP10: TIDP3037, LOC100285052, LOC100276080, A0A1D6FFF7, A0A1D6G0I3, A0A1D6GRZ0, A0A1D6GXV9, A0A1D6H984, A0A1D6I0F3, A0A1D6I4C7, A0A1D6IYT5, A0A1D6J661, A0A1D6JAA3, A0A1D6JDZ1, A0A1D6KJR6, A0A1D6MN26, A0A1D6N407, A0A1D6N9M4, LOC103651544, A0A1D6PBH8, Umc2623, A0A1D6PT34, A0A1D6Q2D4, LOC100280417, LOC103654180, A0A1X7YHD9, B4FGH0_MAIZE, B4FWG7_MAIZE, B6T7N8_MAIZE, B6TIQ1_MAIZE, B6TJV6_MAIZE, C0PFE9_MAIZE, Pco091513b, HDZIV12_OCL12, K7US77_MAIZE, K7V4L0_MAIZE
Mixed, incl. Mei2-like, C-terminal RNA recognition motif, and ATPase assembly factor ATP10: LOC100285052, A0A1D6FFF7, A0A1D6G0I3, A0A1D6GRZ0, A0A1D6GXV9, A0A1D6H984, A0A1D6I0F3, A0A1D6I4C7, A0A1D6IYT5, A0A1D6J661, A0A1D6JAA3, A0A1D6JDZ1, A0A1D6KJR6, A0A1D6MN26, A0A1D6N407, LOC103651544, A0A1D6PBH8, A0A1D6PT34, A0A1D6Q2D4, LOC103654180, A0A1X7YHD9, B4FGH0_MAIZE, B4FWG7_MAIZE, B6T7N8_MAIZE, B6TIQ1_MAIZE, C0PFE9_MAIZE, Pco091513b, HDZIV12_OCL12, K7US77_MAIZE, K7V4L0_MAIZE
Mixed, incl. Mei2-like, C-terminal RNA recognition motif, and ATPase assembly factor ATP10: LOC100285052, A0A1D6FFF7, A0A1D6GXV9, A0A1D6H984, A0A1D6I0F3, A0A1D6I4C7, A0A1D6IYT5, A0A1D6J661, A0A1D6JDZ1, A0A1D6KJR6, A0A1D6N407, LOC103651544, A0A1D6PT34, A0A1D6Q2D4, B4FWG7_MAIZE, B6T7N8_MAIZE, C0PFE9_MAIZE, K7US77_MAIZE, K7V4L0_MAIZE
Mixed, incl. ATPase assembly factor ATP10, and Protein strawberry notch: LOC100285052, A0A1D6FFF7, A0A1D6GXV9, A0A1D6I0F3, A0A1D6I4C7, A0A1D6IYT5, A0A1D6JDZ1, A0A1D6KJR6, A0A1D6N407, B6T7N8_MAIZE, C0PFE9_MAIZE, K7US77_MAIZE
ATPase assembly factor ATP10, and Protein strawberry notch: A0A1D6GXV9, A0A1D6I4C7, A0A1D6IYT5, A0A1D6JDZ1, A0A1D6KJR6, B6T7N8_MAIZE
Mixed, incl. MEI2-like, RNA recognition motif 1, and E+ motif: A0A1D6H984, A0A1D6J661, LOC103651544, A0A1D6PT34, A0A1D6Q2D4, K7V4L0_MAIZE
Mixed, incl. Eyes absent family, and Putative gypsy type transposon: A0A1D6G0I3, A0A1D6GRZ0, A0A1D6MN26, A0A1D6PBH8, LOC103654180, A0A1X7YHD9, B4FGH0_MAIZE, B6TIQ1_MAIZE, Pco091513b, HDZIV12_OCL12
Eyes absent family, and Putative gypsy type transposon: A0A1D6G0I3, A0A1D6GRZ0, A0A1D6PBH8, B4FGH0_MAIZE, Pco091513b
Mixed, incl. Regulation of ncRNA transcription, and Suppressor of white apricot: TIDP3539, LOC103648179, A0A1D6F7W6, A0A1D6G2T0, A0A1D6GDC8, LOC103633327, TIDP3353, A0A1D6KRL0, A0A1D6KTY2, A0A1D6LHP5, A0A1D6LIK7, LOC100278472, A0A1D6NBL0, A0A1D6NEM2, A0A1D6NKX2, A0A1D6NX08, A0A1D6P6K0, A0A1D6PF48, A0A1D6PPF2, B4FTR2_MAIZE, Pco105606b, TLK2, Pco068227
Mixed, incl. Regulation of ncRNA transcription, and Plant La-related protein, RNA recognition motif: TIDP3539, LOC103648179, A0A1D6F7W6, A0A1D6KRL0, A0A1D6LHP5, A0A1D6LIK7, LOC100278472, A0A1D6NBL0, A0A1D6NX08, A0A1D6P6K0, A0A1D6PPF2, Pco105606b, Pco068227
Mixed, incl. Plant La-related protein, RNA recognition motif, and PAM2-containing protein CID1/CID2: TIDP3539, LOC100278472, A0A1D6NBL0, A0A1D6P6K0, Pco105606b
Mixed, incl. Suppressor of white apricot, and SANT domain: A0A1D6G2T0, LOC103633327, A0A1D6NEM2, A0A1D6NKX2, A0A1D6PF48, B4FTR2_MAIZE
CPSF6/7 family: A0A1D6HTL0, LOC103641415, A0A1D6KHZ9, K7TL39_MAIZE, K7UN74_MAIZE
Mostly uncharacterized, incl. Signal peptidase complex subunit 2, and Protein of unknown function (DUF740): LOC109943965, A0A1D6EF05, A0A1D6F564, A0A1D6GKU2, LOC100275397, A0A1D6HHI6, A0A1D6HMV1, LOC100279809, A0A1D6I598, A0A1D6I5K9, A0A1D6IF21, A0A1D6JYM6, LOC100272697, A0A1D6KJ57, A0A1D6Q283, A0A1D6Q7Z2, B4F921_MAIZE, B4F951_MAIZE, B4FAC5_MAIZE, B4FSD0_MAIZE, B4FT35_MAIZE, B6SI25_MAIZE, B6SIQ9_MAIZE, B6SLK3_MAIZE, B6TE78_MAIZE, B6TL14_MAIZE, B6U9T1_MAIZE, C0P923_MAIZE, C0PFV6_MAIZE, C4JAD6_MAIZE, K7TEG6_MAIZE, K7U370_MAIZE
Mixed, incl. Signal peptidase complex subunit 2, and Transmembrane protein 41A/B: A0A1D6GKU2, LOC100275397, A0A1D6HMV1, A0A1D6I598, A0A1D6JYM6, A0A1D6Q283, B4F951_MAIZE, B6SIQ9_MAIZE, B6SLK3_MAIZE, B6TE78_MAIZE, B6TL14_MAIZE, C4JAD6_MAIZE, K7TEG6_MAIZE
Mixed, incl. trans-Golgi network: LOC100275397, A0A1D6Q283, B4F951_MAIZE, B6SIQ9_MAIZE, B6TL14_MAIZE
Mixed, incl. Protein of unknown function (DUF740), and Transmembrane protein 135: LOC109943965, A0A1D6HHI6, LOC100279809, A0A1D6I5K9, LOC100272697, A0A1D6KJ57, A0A1D6Q7Z2, B4F921_MAIZE, B4FAC5_MAIZE, B4FSD0_MAIZE, B4FT35_MAIZE, B6U9T1_MAIZE, C0P923_MAIZE, C0PFV6_MAIZE, K7U370_MAIZE
Mixed, incl. Protein of unknown function (DUF740): LOC109943965, A0A1D6HHI6, A0A1D6I5K9, A0A1D6Q7Z2, B4FSD0_MAIZE, B6U9T1_MAIZE
Mixed, incl. Transmembrane protein 135, and Alpha/gamma-adaptin-binding protein p34: LOC100279809, LOC100272697, A0A1D6KJ57, B4F921_MAIZE, B4FAC5_MAIZE, B4FT35_MAIZE, C0PFV6_MAIZE
